Propanoate degradation in Pseudomonas kielensis

Class: Organic acid metabolism. Proteins placed by automatic annotation (unreviewed entries).

Member: aconitate hydratase (EC 4.2.1.3); 2-methylisocitrate dehydratase (EC 4.2.1.99). Genes: acnB (H7995_16145, A0A7X1KYZ1)
  citrate = D-threo-isocitrate [RHEA:10336]
  (2S,3R)-3-hydroxybutane-1,2,3-tricarboxylate = 2-methyl-cis-aconitate + H2O [RHEA:17941]
Member: methylisocitrate lyase (EC 4.1.3.30). Genes: prpB (H7995_07560, A0A7X1GDV0)
  (2S,3R)-3-hydroxybutane-1,2,3-tricarboxylate = pyruvate + succinate [RHEA:16809]
Member: 2-methylcitrate dehydratase (EC 4.2.1.79). Genes: prpD (H7995_07540, A0A7X1KX80)
  (2S,3S)-2-methylcitrate = 2-methyl-cis-aconitate + H2O [RHEA:17725]
